Nitrogen metabolism - Romboutsia sp. CE17
KEGG pathway roc00910
Organism: Romboutsia sp. CE17 (Prokaryotes > Bacteria > Clostridia > Romboutsia)
Genes are placed on KEGG's reference pathway by orthology. The organism may not use every step.
Class: Metabolism > Energy metabolism

## Reactions
Nitrogen => Ammonia. 16 ATP + Nitrogen + 8 Reduced ferredoxin + 8 H+ + 16 H2O <=> 16 Orthophosphate + 16 ADP + 8 Oxidized ferredoxin + 2 Ammonia + Hydrogen (R05185, EC 1.18.6.1). Catalysed by nitrogenase iron protein NifH: HF520_04235.
Ammonia => L-Glutamine. ATP + L-Glutamate + Ammonia <=> ADP + Orthophosphate + L-Glutamine (R00253, EC 6.3.1.2). Catalysed by glutamine synthetase: HF520_08570.
L-Glutamate <=> Ammonia. L-Glutamate + NAD+ + H2O <=> 2-Oxoglutarate + Ammonia + NADH + H+ (R00243, EC 1.4.1.2). Catalysed by glutamate dehydrogenase: HF520_12370.
L-Glutamate <=> Ammonia. L-Glutamate + NADP+ + H2O <=> 2-Oxoglutarate + Ammonia + NADPH + H+ (R00248, EC 1.4.1.13, 1.4.1.4). Catalysed by glutamate dehydrogenase (NADP+): gdhA (HF520_14895); glutamate synthase (NADPH) small chain: HF520_03575.
L-Glutamine => L-Glutamate. 2 L-Glutamate + NADP+ <=> L-Glutamine + 2-Oxoglutarate + NADPH + H+ (R00114, EC 1.4.1.13). Catalysed by glutamate synthase (NADPH) small chain: HF520_03575.
CO2 => HCO3-. HCO3- + H+ <=> CO2 + H2O (R10092, EC 4.2.1.1). Catalysed by carbonic anhydrase: HF520_00350.
Hydroxylamine => Ammonia. Ammonia + NAD+ + H2O <=> Hydroxylamine + NADH + H+ (R00143, EC 1.7.99.1). Catalysed by hydroxylamine reductase: hcp (HF520_03770), hcp (HF520_05445), hcp (HF520_05450).
2-Nitropropane => Nitrite. Ethylnitronate + Oxygen + Reduced FMN <=> Acetaldehyde + Nitrite + FMN + H2O (R00025, EC 1.13.12.16). Catalysed by nitronate monooxygenase: HF520_05835.
